L-histidine biosynthesis in Dyadobacter fermentans DSM 18053

Class: Amino-acid biosynthesis. Proteins placed by automatic annotation (unreviewed entries).

Sub-pathway: L-histidine from 5-phospho-alpha-D-ribose 1-diphosphate
Step 1 of 9: ATP phosphoribosyltransferase (EC 2.4.2.17). Genes: hisG (Dfer_1142, C6W531)
  1-(5-phospho-beta-D-ribosyl)-ATP + diphosphate = 5-phospho-alpha-D-ribose 1-diphosphate + ATP [RHEA:18473]
Step 3 of 9: phosphoribosyl-AMP cyclohydrolase (EC 3.5.4.19); phosphoribosyl-ATP diphosphatase (EC 3.6.1.31). Genes: hisI (Dfer_4240, C6W0Y7)
  1-(5-phospho-beta-D-ribosyl)-5'-AMP + H2O = 1-(5-phospho-beta-D-ribosyl)-5-[(5-phospho-beta-D-ribosylamino)methylideneamino]imidazole-4-carboxamide [RHEA:20049]
  1-(5-phospho-beta-D-ribosyl)-ATP + H2O = 1-(5-phospho-beta-D-ribosyl)-5'-AMP + diphosphate + H(+) [RHEA:22828]
Step 4 of 9: 1-(5-phosphoribosyl)-5-[(5-phosphoribosylamino)methylideneamino]imidazole-4-carboxamide isomerase (EC 5.3.1.16). Genes: hisA (Dfer_4238, C6W0Y5)
  1-(5-phospho-beta-D-ribosyl)-5-[(5-phospho-beta-D-ribosylamino)methylideneamino]imidazole-4-carboxamide = 5-[(5-phospho-1-deoxy-D-ribulos-1-ylimino)methylamino]-1-(5-phospho-beta-D-ribosyl)imidazole-4-carboxamide [RHEA:15469]
Step 5 of 9: imidazole glycerol-phosphate synthase (EC 4.3.2.10). Genes: hisF (Dfer_4239, C6W0Y6)
  5-[(5-phospho-1-deoxy-D-ribulos-1-ylimino)methylamino]-1-(5-phospho-beta-D-ribosyl)imidazole-4-carboxamide + L-glutamine = D-erythro-1-(imidazol-4-yl)glycerol 3-phosphate + 5-amino-1-(5-phospho-beta-D-ribosyl)imidazole-4-carboxamide + L-glutamate + H(+) [RHEA:24793]
Step 5 of 9: imidazole glycerol-phosphate synthase (EC 4.3.2.10); glutaminase (EC 3.5.1.2). Genes: hisH (Dfer_4237, C6W0Y4)
  5-[(5-phospho-1-deoxy-D-ribulos-1-ylimino)methylamino]-1-(5-phospho-beta-D-ribosyl)imidazole-4-carboxamide + L-glutamine = D-erythro-1-(imidazol-4-yl)glycerol 3-phosphate + 5-amino-1-(5-phospho-beta-D-ribosyl)imidazole-4-carboxamide + L-glutamate + H(+) [RHEA:24793]
  L-glutamine + H2O = L-glutamate + NH4(+) [RHEA:15889]
Step 6 of 9: imidazoleglycerol-phosphate dehydratase (EC 4.2.1.19); histidinol-phosphatase (EC 3.1.3.15). Genes: hisB (Dfer_2927, C6W5C4)
  D-erythro-1-(imidazol-4-yl)glycerol 3-phosphate = 3-(imidazol-4-yl)-2-oxopropyl phosphate + H2O [RHEA:11040]
  L-histidinol phosphate + H2O = L-histidinol + phosphate [RHEA:14465]
Step 7 of 9: histidinol-phosphate transaminase (EC 2.6.1.9). Genes: hisC (Dfer_1138, C6W527)
  L-histidinol phosphate + 2-oxoglutarate = 3-(imidazol-4-yl)-2-oxopropyl phosphate + L-glutamate [RHEA:23744]
Step 9 of 9: histidinol dehydrogenase (EC 1.1.1.23). Genes: hisD (Dfer_1141, C6W530)
  L-histidinol + 2 NAD(+) + H2O = L-histidine + 2 NADH + 3 H(+) [RHEA:20641]
